Organism: Digitaria exilis
Source: MapMan bin assignment (PLAZA 5.0)

Genes assigned to this bin (2):
- Dexi9A01G0041350
- Dexi9B01G0040520

MapMan bin: Protein homeostasis > proteolysis > serine-type peptidase activities > chloroplast Clp-type protease complex > plant-specific stabilizing component ClpT
Identifier: 19.4.2.9.3
Parent bin: Protein homeostasis > proteolysis > serine-type peptidase activities > chloroplast Clp-type protease complex
